Organism: Ascaris suum. Proteins placed by automatic annotation (unreviewed entries).

Sub-pathway: N-acetyl-alpha-D-glucosamine 1-phosphate from alpha-D-glucosamine 6-phosphate (route I)
Step 1 of 2: glucosamine-phosphate N-acetyltransferase (EC 2.3.1.4). Genes: F1LBL5
  D-glucosamine 6-phosphate + acetyl-CoA = N-acetyl-D-glucosamine 6-phosphate + CoA + H(+) [RHEA:10292]

Sub-pathway: alpha-D-glucosamine 6-phosphate from D-fructose 6-phosphate
Step 1 of 1: glutamine--fructose-6-phosphate transaminase (isomerizing) (EC 2.6.1.16). Genes: F1KTW2
  D-fructose 6-phosphate + L-glutamine = D-glucosamine 6-phosphate + L-glutamate [RHEA:13237]

Pathway: UDP-N-acetyl-alpha-D-glucosamine biosynthesis (nucleotide-sugar biosynthesis) in Ascaris suum.
